Organism: Sinomicrobium oceani. Proteins placed by automatic annotation (unreviewed entries).

Member: ribonucleoside-diphosphate reductase (EC 1.17.4.1). Genes: SAMN02927921_01436 (A0A1K1NTE3)
  a 2'-deoxyribonucleoside 5'-diphosphate + [thioredoxin]-disulfide + H2O = a ribonucleoside 5'-diphosphate + [thioredoxin]-dithiol [RHEA:23252]
Other members. Genes: SAMN02927921_01435 (A0A1K1NSX1), SAMN02927921_02089 (A0A1K1PVZ2)

Pathway: DNA replication (genetic information processing) in Sinomicrobium oceani.
